Lipopolysaccharide biosynthesis in Rhodoferax aquaticus

Class: Bacterial outer membrane biogenesis. Proteins placed by automatic annotation (unreviewed entries).

Member: 3-deoxy-8-phosphooctulonate synthase (EC 2.5.1.55). Genes: kdsA (EXZ61_06845, A0A515EML7)
  D-arabinose 5-phosphate + phosphoenolpyruvate + H2O = 3-deoxy-alpha-D-manno-2-octulosonate-8-phosphate + phosphate [RHEA:14053]
